Nitrogen metabolism - Roseivivax sp. THAF197b
KEGG pathway rot00910
Organism: Roseivivax sp. THAF197b (Prokaryotes > Bacteria > Alphaproteobacteria > Roseivivax)
Derived from the reference map by orthology, which does not show that the pathway is active here.
Class: Metabolism > Energy metabolism

The biological process of the nitrogen cycle is a complex interplay among many microorganisms catalyzing different reactions, where nitrogen is found in various oxidation states ranging from +5 in nitrate to -3 in ammonia. The core nitrogen cycle involves four reduction pathways and two oxidation pathways. Nitrogen fixation is the process of reducing atmospheric molecular nitrogen to ammonia, a biologically useful reduced form incorporated into amino acids and other vital compounds. The ability of fixing atmospheric nitrogen by the nitrogenase enzyme complex is present in restricted prokaryotes (diazotrophs). The other reduction pathways are assimilatory nitrate reduction and dissimilatory nitrate reduction both for conversion to ammonia, and denitrification. Denitrification is a respiration in which nitrate or nitrite is reduced as a terminal electron acceptor under low oxygen or anoxic conditions, producing gaseous nitrogen compounds (N2, NO and N2O) to the atmosphere. The two oxidation pathways are nitrification and anaerobic ammonium oxidation (anammox). Nitrification is the oxidation of ammonia (NH3) with oxygen into nitrite followed by the oxidation of nitrite into nitrate. The first step is performed by ammonia-oxidizing microorganisms (e.g., Nitrosomonas and Nitrosococcus) and the second step by nitrite-oxidizing microorganisms (e.g., Nitrobacter). Anammox is a biochemical process of oxidizing ammonium (NH4+) into dinitrogen gas (N2) using nitrite as an electron acceptor. It occurs in the anammoxosome, a membrane bound compartment inside the cytoplasm, of anammox bacteria (e.g., Planctomycetes).

Reactions
Ammonia => L-Glutamine. ATP + L-Glutamate + Ammonia <=> ADP + Orthophosphate + L-Glutamine (R00253, EC 6.3.1.2). Catalysed by glutamine synthetase: puuA1 (FIV09_03965), puuA2 (FIV09_03975), glnA (FIV09_07860).
L-Glutamate <=> Ammonia. L-Glutamate + NAD+ + H2O <=> 2-Oxoglutarate + Ammonia + NADH + H+ (R00243, EC 1.4.1.3). Catalysed by glutamate dehydrogenase (NAD(P)+): gdhA (FIV09_13540).
L-Glutamate <=> Ammonia. L-Glutamate + NADP+ + H2O <=> 2-Oxoglutarate + Ammonia + NADPH + H+ (R00248, EC 1.4.1.13, 1.4.1.3). Catalysed by glutamate dehydrogenase (NAD(P)+): gdhA; glutamate synthase (NADPH) large chain: gltB (FIV09_16085); glutamate synthase (NADPH) small chain: gltD (FIV09_16090).
L-Glutamine => L-Glutamate. 2 L-Glutamate + NADP+ <=> L-Glutamine + 2-Oxoglutarate + NADPH + H+ (R00114, EC 1.4.1.13). Catalysed by glutamate synthase (NADPH) large chain: gltB; glutamate synthase (NADPH) small chain: gltD.
CO2 => HCO3-. HCO3- + H+ <=> CO2 + H2O (R10092, EC 4.2.1.1). Catalysed by carbonic anhydrase: cynT (FIV09_00705).
HCO3- + Cyanate => Carbamate. Cyanate + H+ + HCO3- <=> CO2 + Carbamate (R03546, EC 4.2.1.104). Catalysed by cyanate lyase: cynS (FIV09_10865).
Nitrile => Ammonia. Nitrile + 2 H2O <=> Carboxylate + Ammonia (R00540, EC 3.5.5.1). Catalysed by nitrilase: bxn (FIV09_11970).

Other genes on the map
nrtA (FIV09_10885): Nitrate transport protein NrtA precursor [K15576]
cmpB3 (FIV09_10880): Bicarbonate transport system permease protein CmpB [K15577]
cmpD3 (FIV09_10875): Bicarbonate transport ATP-binding protein CmpD [K15578; EC 7.3.2.4]

Compounds on the reference map, across all species
Oxygen; CO2; Ammonia; L-Glutamate; Formate; L-Glutamine; Nitrite; Carbamoyl phosphate; Hydroxylamine; Nitrate; HCO3-; Formamide; Nitric oxide; Nitrogen; Nitrile; Nitrous oxide; Cyanate; Carbamate; Hydrazine; Nitroalkane

Related pathways
Arginine biosynthesis; Alanine, aspartate and glutamate metabolism; Cyanoamino acid metabolism; Glyoxylate and dicarboxylate metabolism; Methane metabolism; Other carbon fixation pathways
